# FoxO signaling pathway - Eulemur rufifrons (Bennett's brown lemur)
KEGG pathway eruf04068
Organism: Eulemur rufifrons (Bennett's brown lemur) (Eukaryotes > Animals > Mammals > Primates)
Projected from a reference pathway through KEGG orthologs, so not all of it need apply to this organism.
Only part of this genome's gene assignments is listed here.
Class: Environmental Information Processing > Signal transduction

The forkhead box O (FOXO) family of transcription factors regulates the expression of genes in cellular physiological events including apoptosis, cell-cycle control, glucose metabolism, oxidative stress resistance, and longevity. A central regulatory mechanism of FOXO proteins is phosphorylation by the serine-threonine kinase Akt/protein kinase B (Akt/PKB), downstream of phosphatidylinositol 3-kinase (PI3K), in response to insulin or several growth factors. Phosphorylation at three conserved residues results in the export of FOXO proteins from the nucleus to the cytoplasm, thereby decreasing expression of FOXO target genes. In contrast, the stress-activated c-Jun N-terminal kinase (JNK) and the energy sensing AMP-activated protein kinase (AMPK), upon oxidative and nutrient stress stimuli phosphorylate and activate FoxOs. Aside from PKB, JNK and AMPK, FOXOs are regulated by multiple players through several post-translational modifications, including phosphorylation, but also acetylation, methylation and ubiquitylation.

[Interactions and regulation (reference wiring, genes placed by orthology)]
- TGFB1/TGFB2/TGFB3 activates TGFBR1/TGFBR2.
- TGFBR1/TGFBR2 activates SMAD3.
- ADP activates STK11.
- STK11 activates PRKAA2 group (PRKAA2, PRKAA1, PRKAB2, PRKAB1, PRKAG2, PRKAG3, PRKAG1) and FOXO1 group (FOXO1, FOXO3, FOXO4, FOXO6) by phosphorylation.
- PRKAA2 group activates FOXO1 group by phosphorylation.
- AMP activates STK11.
- SMAD4 activates SMAD3.
- MAPK8/MAPK9/MAPK10 activates FOXO1 group by phosphorylation.
- STK4 activates FOXO1 group by phosphorylation.
- NLK inhibits FOXO1 group by phosphorylation.
- IGF1 activates IGF1R.
- IGF1R activates IRS1 group (IRS1, IRS2, IRS4, 138394606 [IRS3]).
- IRS1 group activates PIK3CA group (PIK3CA, PIK3CB, PIK3CD, PIK3R2, PIK3R1, 138390622 [PIK3R1_2_3]).
- PIK3CA group activates Phosphatidylinositol-3,4,5-trisphosphate.
- Phosphatidylinositol-3,4,5-trisphosphate activates PDPK1.
- PDPK1 activates CHUK/IKBKB, AKT2/AKT3/AKT1 and SGK1/SGK2/SGK3 by phosphorylation.
- SGK1/SGK2/SGK3 inhibits FOXO1 group by phosphorylation.
- AKT2/AKT3/AKT1 activates CHUK/IKBKB by phosphorylation.
- AKT2/AKT3/AKT1 inhibits FOXO1 group by phosphorylation.
- CHUK/IKBKB inhibits FOXO1 group by phosphorylation.
- CHUK/IKBKB inhibits PTEN.
- PTEN inhibits Phosphatidylinositol-3,4,5-trisphosphate by dephosphorylation.
- INS activates INSR.
- INSR activates IRS1 group.
- HOMER2/HOMER1/HOMER3 indirectly activates PIK3CA group.
- SETD7 inhibits FOXO1 group by methylation.
- IL6 indirectly activates STAT3.
- STAT3 activates FOXO1 group.
- IL10 indirectly activates STAT3.
- AGAP2 indirectly activates PIK3CA group.
- MAPK13 group (MAPK13, MAPK14, MAPK11, MAPK12) activates FOXO1 group by phosphorylation.
- CDK2 inhibits FOXO1 group by phosphorylation.
- PRMT1 activates FOXO1 group by methylation.
- USP7 inhibits FOXO1 group.
- FOXO1 group induces expression of CCNB1/CCNB2, CCND1/CCND2, 138387323 [CDKN2B], CDKN2D, CDKN1A, CDKN1B, 138373977 [RBL2], DCTN5 group (DCTN5, PLK2, PLK3, PLK4), GADD45G/GADD45A/GADD45B, FASLG, BCL2L11, TNFSF10, BNIP3, ATG12, GABARAPL2/GABARAP/GABARAPL1, CAT, SOD2, ATM, PCK2/PCK1, G6PC2/G6PC1/G6PC3, IL7R, KLF2, S1PR1/S1PR4, RAG1/RAG2, FBXO25/FBXO32 and DEPP1.
- EGF activates EGFR.
- EGFR activates GRB2.
- GRB2 activates SOS2/SOS1.
- SOS2/SOS1 activates HRAS/KRAS/NRAS.
- HRAS/KRAS/NRAS activates BRAF/RAF1/ARAF.
- BRAF/RAF1/ARAF activates MAP2K1/MAP2K2 by phosphorylation.
- MAP2K1/MAP2K2 activates MAPK3/MAPK1 by phosphorylation.
- MAPK3/MAPK1 inhibits FOXO1 group by phosphorylation.

[Genes]
- PIK3CA (138386476): phosphatidylinositol-4,5-bisphosphate 3-kinase catalytic subunit alpha/beta/delta [K00922; EC 2.7.1.153]
- PIK3CB (138386643): phosphatidylinositol-4,5-bisphosphate 3-kinase catalytic subunit alpha/beta/delta [K00922; EC 2.7.1.153]
- PIK3CD (138390436): phosphatidylinositol-4,5-bisphosphate 3-kinase catalytic subunit alpha/beta/delta [K00922; EC 2.7.1.153]
- G6PC2 (138385369): glucose-6-phosphatase [K01084; EC 3.1.3.9]
- G6PC1 (138392154): glucose-6-phosphatase [K01084; EC 3.1.3.9]
- G6PC3 (138392168): glucose-6-phosphatase [K01084; EC 3.1.3.9]
- PTEN (138375975): phosphatidylinositol-3,4,5-trisphosphate 3-phosphatase and dual-specificity protein phosphatase PTEN [K01110; EC 3.1.3.16, 3.1.3.48, 3.1.3.67]
- PCK2 (138378384): phosphoenolpyruvate carboxykinase (GTP) [K01596; EC 4.1.1.32]
- PCK1 (138401165): phosphoenolpyruvate carboxykinase (GTP) [K01596; EC 4.1.1.32]
- CDK2 (138396388): cyclin-dependent kinase 2 [K02206; EC 2.7.11.22]
- PIK3R2 (138388382): phosphoinositide-3-kinase regulatory subunit alpha/beta/delta [K02649]
- 138390622: phosphoinositide-3-kinase regulatory subunit alpha/beta/delta [K02649]
- PIK3R1 (138398271): phosphoinositide-3-kinase regulatory subunit alpha/beta/delta [K02649]
- HRAS (138384729): GTPase HRas [K02833]
- SOS2 (138394642): son of sevenless [K03099]
- SOS1 (138399764): son of sevenless [K03099]
- CAT (138385245): catalase [K03781; EC 1.11.1.6]
- SKP2 (138398096): F-box and leucine-rich repeat protein 1 (S-phase kinase-associated protein 2) [K03875]
- S1PR1 (138390198): sphingosine 1-phosphate receptor 1 [K04288]
- S1PR4 (138401951): sphingosine 1-phosphate receptor 4 [K04293]
- EGF (138375527): epidermal growth factor [K04357]
- EGFR (138377172): epidermal growth factor receptor [K04361; EC 2.7.10.1]
- GRB2 (138392224): growth factor receptor-bound protein 2 [K04364]
- BRAF (138377615): B-Raf proto-oncogene serine/threonine-protein kinase [K04365; EC 2.7.11.1]
- RAF1 (138392974): RAF proto-oncogene serine/threonine-protein kinase [K04366; EC 2.7.11.1]
- MAP2K1 (138392142): mitogen-activated protein kinase kinase 1 [K04368; EC 2.7.12.2]
- MAP2K2 (138390757): mitogen-activated protein kinase kinase 2 [K04369; EC 2.7.12.2]
- MAPK3 (138394041): mitogen-activated protein kinase 1/3 [K04371; EC 2.7.11.24]
- MAPK1 (138401920): mitogen-activated protein kinase 1/3 [K04371; EC 2.7.11.24]
- TGFBR2 (138388072): TGF-beta receptor type-2 [K04388; EC 2.7.11.30]
- FASLG (138389766): tumor necrosis factor ligand superfamily member 6 [K04389]
- GADD45G (138387117): growth arrest and DNA-damage-inducible protein [K04402]
- GADD45A (138389590): growth arrest and DNA-damage-inducible protein [K04402]
- GADD45B (138402112): growth arrest and DNA-damage-inducible protein [K04402]
- STK4 (138400609): serine/threonine kinase 4 [K04411]
- MAPK8 (138375976): mitogen-activated protein kinase 8/9/10 (c-Jun N-terminal kinase) [K04440; EC 2.7.11.24]
- MAPK9 (138383512): mitogen-activated protein kinase 8/9/10 (c-Jun N-terminal kinase) [K04440; EC 2.7.11.24]
- MAPK10 (138393970): mitogen-activated protein kinase 8/9/10 (c-Jun N-terminal kinase) [K04440; EC 2.7.11.24]
- MAPK13 (138395244): p38 MAP kinase [K04441; EC 2.7.11.24]
- MAPK14 (138395533): p38 MAP kinase [K04441; EC 2.7.11.24]
- MAPK11 (138396253): p38 MAP kinase [K04441; EC 2.7.11.24]
- MAPK12 (138397578): p38 MAP kinase [K04441; EC 2.7.11.24]
- AKT2 (138374757): RAC serine/threonine-protein kinase [K04456; EC 2.7.11.1]
- AKT3 (138393399): RAC serine/threonine-protein kinase [K04456; EC 2.7.11.1]
- AKT1 (138396936): RAC serine/threonine-protein kinase [K04456; EC 2.7.11.1]
- CHUK (138376631): inhibitor of nuclear factor kappa-B kinase subunit alpha [K04467; EC 2.7.11.10]
- NLK (138391339): nemo like kinase [K04468; EC 2.7.11.24]
- CREBBP (138394717): E1A/CREB-binding protein [K04498; EC 2.3.1.48]
- EP300 (138397459): E1A/CREB-binding protein [K04498; EC 2.3.1.48]
- SMAD4 (138383283): mothers against decapentaplegic homolog 4 [K04501]
- CCND1 (138385387): G1/S-specific cyclin-D1 [K04503]
- INS (138385441): insulin [K04526]
- INSR (138390475): insulin receptor [K04527; EC 2.7.10.1]
- SOD2 (138395140): superoxide dismutase, Fe-Mn family [K04564; EC 1.15.1.1]
- TGFBR1 (138388434): TGF-beta receptor type-1 [K04674; EC 2.7.11.30]
- 138387323: cyclin-dependent kinase inhibitor 2B [K04685]
- STAT3 (138392149): signal transducer and activator of transcription 3 [K04692]
- TNFSF10 (138387995): tumor necrosis factor ligand superfamily member 10 [K04721]
- ATM (138383847): serine-protein kinase ATM [K04728; EC 2.7.11.1]
- IL7R (138398166): interleukin 7 receptor [K05072]
- IGF1R (138381495): insulin-like growth factor 1 receptor [K05087; EC 2.7.10.1]
- IL6 (138376969): interleukin 6 [K05405]
- IL10 (138375686): interleukin 10 [K05443]
- IGF1 (138397492): insulin-like growth factor 1 [K05459]
- CCNB1 (138398165): G2/mitotic-specific cyclin-B1 [K05868]
- PDPK1 (138394731): 3-phosphoinositide dependent protein kinase-1 [K06276; EC 2.7.11.1]
- CDKN2D (138400622): cyclin-dependent kinase inhibitor 2D [K06623]
- CDKN1B (138396348): cyclin-dependent kinase inhibitor 1B [K06624]
- CDKN1A (138395295): cyclin-dependent kinase inhibitor 1A [K06625]
- DCTN5 (138394634): polo-like kinase 1 [K06631; EC 2.7.11.21]
- IRS2 (138382946): insulin receptor substrate 2 [K07187]
- SLC2A4 (138392492): MFS transporter, SP family, solute carrier family 2 (facilitated glucose transporter), member 4 [K07191]
- PRKAA2 (138390661): 5'-AMP-activated protein kinase, catalytic alpha subunit [K07198; EC 2.7.11.31]
- PRKAA1 (138397851): 5'-AMP-activated protein kinase, catalytic alpha subunit [K07198; EC 2.7.11.31]
- PRKAB2 (138390071): 5'-AMP-activated protein kinase, regulatory beta subunit [K07199]
- PRKAB1 (138401438): 5'-AMP-activated protein kinase, regulatory beta subunit [K07199]
- PRKAG2 (138377205): 5'-AMP-activated protein kinase, regulatory gamma subunit [K07200]
- PRKAG3 (138382503): 5'-AMP-activated protein kinase, regulatory gamma subunit [K07200]
- PRKAG1 (138396374): 5'-AMP-activated protein kinase, regulatory gamma subunit [K07200]
- FOXO1 (138382987): forkhead box protein O1 [K07201]
- IKBKB (138393648): inhibitor of nuclear factor kappa-B kinase subunit beta [K07209; EC 2.7.11.10]
- STK11 (138391361): serine/threonine-protein kinase 11 [K07298; EC 2.7.11.1]
- KRAS (138397627): GTPase KRas [K07827]
- NRAS (138390105): GTPase NRas [K07828]
- ATG12 (138397970): ubiquitin-like protein ATG12 [K08336]
- GABARAPL2 (138373753): GABA(A) receptor-associated protein [K08341]
- GABARAP (138392488): GABA(A) receptor-associated protein [K08341]
- GABARAPL1 (138396735): GABA(A) receptor-associated protein [K08341]
- ARAF (138379095): A-Raf proto-oncogene serine/threonine-protein kinase [K08845; EC 2.7.11.1]
- PLK2 (138397864): polo-like kinase 2 [K08861; EC 2.7.11.21]
- PLK3 (138389476): polo-like kinase 3 [K08862; EC 2.7.11.21]
- PLK4 (138399139): polo-like kinase 4 [K08863; EC 2.7.11.21]
- FOXG1 (138378578): forkhead box protein G [K09385]
- FOXO3 (138395530): forkhead box protein O3 [K09408]
- CCND2 (138396569): G1/S-specific cyclin-D2 [K10151]
- FBXO25 (138379556): F-box protein 25/32 [K10305]
- FBXO32 (138381646): F-box protein 25/32 [K10305]
- RAG1 (138384345): V(D)J recombination-activating protein 1 [K10628; EC 2.3.2.27]
- RAG2 (138384347): recombination-activating protein 2 [K10988]
- SETD7 (138398871): [histone H3]-lysine4 N-methyltransferase [K11431; EC 2.1.1.364]
- PRMT1 (138374315): type I protein arginine methyltransferase [K11434; EC 2.1.1.319]
- USP7 (138394691): ubiquitin carboxyl-terminal hydrolase 7 [K11838; EC 3.4.19.12]
- FOXO4 (138377846): forkhead box protein O4 [K12358]
- SGK1 (138395169): serum/glucocorticoid-regulated kinase 1 [K13302; EC 2.7.11.1]
- SGK2 (138400674): serum/glucocorticoid-regulated kinase 2 [K13303; EC 2.7.11.1]
- SGK3 (138381841): serum/glucocorticoid-regulated kinase 3 [K13304; EC 2.7.11.1]
- TGFB1 (138374428): transforming growth factor beta-1 [K13375]
- TGFB2 (138375722): transforming growth factor beta-2 [K13376]
- TGFB3 (138380743): transforming growth factor beta-3 [K13377]
- HOMER2 (138381918): homer [K15010]
- HOMER1 (138398078): homer [K15010]
- HOMER3 (138399683): homer [K15010]
- BNIP3 (138376083): BCL2/adenovirus E1B 19 kDa protein-interacting protein 3 [K15464]
- IRS1 (138387509): insulin receptor substrate 1 [K16172]
- 138373977: retinoblastoma-like protein 2 [K16332]
- BCL2L11 (138399882): Bcl-2-like protein 11 [K16341]
- 138394606: insulin receptor substrate 3 [K17445]
- IRS4 (138379101): insulin receptor substrate 4 [K17446]
- KLF2 (138399837): krueppel-like factor 2 [K17845]
- FOXO6 (138390091): forkhead box protein O6 [K17847]
- AGAP2 (138396568): Arf-GAP with GTPase, ANK repeat and PH domain-containing protein 2 [K17848]
- CCNB2 (138375594): G2/mitotic-specific cyclin-B2 [K21770]
- SMAD3 (138392131): mothers against decapentaplegic homolog 3 [K23605]
- DEPP1 (138375983): protein DEPP1 [K27679]
